L-phenylalanine degradation in Sagittula marina

Class: Amino-acid degradation. Proteins placed by automatic annotation (unreviewed entries).

Other members. Genes: GGQ68_002923 (A0A7W6DTU4)
